A KEGG organism pathway
Organism: Stenotrophomonas indicatrix (Prokaryotes > Bacteria > other Gammaproteobacteria > Stenotrophomonas)
Genes are placed on KEGG's reference pathway by orthology. The organism may not use every step.

Reactions
  trans-Cinnamate => cis-3-(3-Carboxyethenyl)-3,5-cyclohexadiene-1,2-diol. trans-Cinnamate + Oxygen + NADH + H+ <=> cis-3-(3-Carboxyethenyl)-3,5-cyclohexadiene-1,2-diol + NAD+ (R06783, EC 1.14.12.19). Catalysed by 3-phenylpropionate/trans-cinnamate dioxygenase ferredoxin component: todB (DAIF1_10380).
  2-Hydroxy-2,4-pentadienoate => 4-Hydroxy-2-oxopentanoate. 2-Hydroxy-2,4-pentadienoate + H2O <=> 4-Hydroxy-2-oxopentanoate (R02601, EC 4.2.1.80). Catalysed by 2-keto-4-pentenoate hydratase: DAIF1_00350.
  Phenylpropanoate => cis-3-(Carboxy-ethyl)-3,5-cyclo-hexadiene-1,2-diol. Phenylpropanoate + Oxygen + NADH + H+ <=> cis-3-(Carboxy-ethyl)-3,5-cyclo-hexadiene-1,2-diol + NAD+ (R06782, EC 1.14.12.19). Catalysed by 3-phenylpropionate/trans-cinnamate dioxygenase ferredoxin component: todB.
  Phenylpyruvate <=> L-Phenylalanine. L-Phenylalanine + 2-Oxoglutarate <=> Phenylpyruvate + L-Glutamate (R00694, EC 2.6.1.57, 2.6.1.9). Catalysed by histidinol-phosphate aminotransferase: hisC_2 (DAIF1_19300), hisC_3 (DAIF1_26830); aromatic-amino-acid transaminase: aspC_1 (DAIF1_00180).
  D-Phenylalanine => Phenylpyruvate. D-Phenylalanine + H2O + Quinone <=> Phenylpyruvate + Ammonia + Hydroquinone (R01374, EC 1.4.5.1). Catalysed by D-amino-acid dehydrogenase: dadA1 (DAIF1_05040).
  Phenylpyruvate => 2-Hydroxyphenylacetate. Phenylpyruvate + Oxygen <=> 2-Hydroxyphenylacetate + CO2 (R01372, EC 1.13.11.27). Catalysed by 4-hydroxyphenylpyruvate dioxygenase: hpd (DAIF1_38690).
  2-Phenylacetamide => Phenylacetic acid. 2-Phenylacetamide + H2O <=> Phenylacetic acid + Ammonia (R02540, EC 3.5.1.4). Catalysed by amidase: gatA (DAIF1_08440), DAIF1_37740.
  L-Phenylalanine => 2-Phenylacetamide. L-Phenylalanine + Oxygen <=> 2-Phenylacetamide + CO2 (R00698, EC 1.11.1.21). Catalysed by catalase-peroxidase: katG2 (DAIF1_12370).
  L-Phenylalanine => L-Tyrosine. Tetrahydrobiopterin + L-Phenylalanine + Oxygen <=> Dihydrobiopterin + L-Tyrosine + H2O (R01795, EC 1.14.16.1). Catalysed by phenylalanine-4-hydroxylase: phhA (DAIF1_00450).
  Phenylethyl alcohol <=> Phenylacetaldehyde. Phenylethyl alcohol + NAD+ <=> Phenylacetaldehyde + NADH + H+ (R02611, EC 1.1.1.90). Catalysed by aryl-alcohol dehydrogenase: xylB_2 (DAIF1_36130).

This pathway is Phenylalanine metabolism - Stenotrophomonas indicatrix.
KEGG pathway sinc00360
Class: Metabolism > Amino acid metabolism
